A6KMB1
Organism: Rattus norvegicus (translated from human by orthology)
Identifier: A6KMB1

Regulation collected from pathway and interaction resources:
- Signalling regulators without a cited paper, each activates A6KMB1: Casp3, Casp7, Egf, Egfr, Prkca [Wang]
- A0A0G2JSI8 regulates transcription of A6KMB1 [HTRIdb; PMID 20610535]
- E2f4 regulates transcription of A6KMB1 [HTRIdb; PMID 17531812]
- Zfp263 regulates transcription of A6KMB1 [PAZAR, ReMap, DoRothEA confidence B; PMID 19887448]
- Binding partners, no direction known: A6I359 [NetPath, Wang; PMID 10671376]; A6IB94 [HPRD, SPIKE; PMID 9006922, 16713569]; A6KMB1 [HINT, NetPath; PMID 28879238, 10671376, 11733063]; Atf7ip [HPRD, SPIKE; PMID 15231748]; Btbd10 [HPRD, SPIKE; PMID 16169070, 17145710]; Lamb1 [HINT, NetPath, Wang; PMID 28879238, 34188035, 11733063]; Lamc1 [HINT, HPRD, NetPath, Wang; PMID 28879238, 34188035, 11133776, 10671376, 11733063]; Smad2 [HPRD, SPIKE; PMID 15231748]